# Protein modification > glycosylation > O-linked glycosylation > hydroxyproline O-linked glycosylation

Organism: Cardamine hirsuta
Source: MapMan bin assignment (PLAZA 5.0)

Protein modification > glycosylation > O-linked glycosylation > hydroxyproline O-linked glycosylation > hydroxyproline-O-arabinosyltransferase (HPAT) (3):
- CARHR116280
- CARHR188220
- CARHR199940

Protein modification > glycosylation > O-linked glycosylation > hydroxyproline O-linked glycosylation > hydroxyproline-O-galactosyltransferase (HPGT) (2):
- CARHR266400
- CARHR116220

Protein modification > glycosylation > O-linked glycosylation > hydroxyproline O-linked glycosylation > arabinosyltransferase (XEG113) (1):
- CARHR129800

Protein modification > glycosylation > O-linked glycosylation > hydroxyproline O-linked glycosylation > arabinosyltransferase (RRA) (2):
- CARHR068430
- CARHR019950

Protein modification > glycosylation > O-linked glycosylation > hydroxyproline O-linked glycosylation > hydroxyproline-O-galactosyltransferase (GALT) (5):
- CARHR024750
- CARHR068120
- CARHR156570
- CARHR227640
- CARHR276400

Identifier: 18.1.2.1
Parent bin: Protein modification > glycosylation > O-linked glycosylation
Child terms with annotated genes: Protein modification > glycosylation > O-linked glycosylation > hydroxyproline O-linked glycosylation > hydroxyproline-O-arabinosyltransferase (HPAT) (3); Protein modification > glycosylation > O-linked glycosylation > hydroxyproline O-linked glycosylation > hydroxyproline-O-galactosyltransferase (HPGT) (2); Protein modification > glycosylation > O-linked glycosylation > hydroxyproline O-linked glycosylation > arabinosyltransferase (XEG113) (1); Protein modification > glycosylation > O-linked glycosylation > hydroxyproline O-linked glycosylation > arabinosyltransferase (RRA) (2); Protein modification > glycosylation > O-linked glycosylation > hydroxyproline O-linked glycosylation > hydroxyproline-O-galactosyltransferase (GALT) (5)
